A KEGG organism pathway
Organism: Centruroides sculpturatus (bark scorpion) (Eukaryotes > Animals > other Arthropods > Chelicerates)
Projected from a reference pathway through KEGG orthologs, so not all of it need apply to this organism.

Reaction sequence 1:
1) Dolichyl phosphate => N-Acetyl-D-glucosaminyldiphosphodolichol. UDP-N-acetyl-alpha-D-glucosamine + Dolichyl phosphate <=> UMP + N-Acetyl-D-glucosaminyldiphosphodolichol (R05969, EC 2.7.8.15). Catalysed by UDP-N-acetylglucosamine--dolichyl-phosphate N-acetylglucosaminephosphotransferase: 111620790, 111620807.
2) N-Acetyl-D-glucosaminyldiphosphodolichol => N,N'-Chitobiosyldiphosphodolichol. UDP-N-acetyl-D-glucosamine + N-Acetyl-D-glucosaminyldiphosphodolichol <=> UDP + N,N'-Chitobiosyldiphosphodolichol (R05970, EC 2.4.1.141). Catalysed by beta-1,4-N-acetylglucosaminyltransferase: Alg13 (111640106); beta-1,4-N-acetylglucosaminyltransferase: Alg14 (111641379).
3) N,N'-Chitobiosyldiphosphodolichol => (GlcNAc)2 (Man)1 (PP-Dol)1. GDP-D-mannose + N,N'-Chitobiosyldiphosphodolichol <=> GDP + G00003 (R05972, EC 2.4.1.142). Catalysed by beta-1,4-mannosyltransferase: Alg1 (111612918).
4) (GlcNAc)2 (Man)1 (PP-Dol)1 => (GlcNAc)2 (Man)2 (PP-Dol)1. GDP-D-mannose + G00003 <=> GDP + G00004 (R05973, EC 2.4.1.132). Catalysed by alpha-1,3/alpha-1,6-mannosyltransferase: 111618264, 111618267.
5) (GlcNAc)2 (Man)2 (PP-Dol)1 => (GlcNAc)2 (Man)3 (PP-Dol)1. GDP-D-mannose + G00004 <=> GDP + G00005 (R06238, EC 2.4.1.257). Catalysed by alpha-1,3/alpha-1,6-mannosyltransferase: 111618264, 111618267.
6) (GlcNAc)2 (Man)3 (PP-Dol)1 => (GlcNAc)2 (Man)4 (PP-Dol)1. G00005 + GDP-D-mannose <=> G10526 + GDP (R06127, EC 2.4.1.131). Catalysed by alpha-1,2-mannosyltransferase: Alg11 (111621004).
7) (GlcNAc)2 (Man)4 (PP-Dol)1 => (GlcNAc)2 (Man)5 (PP-Dol)1. G10526 + GDP-D-mannose <=> G00006 + GDP (R06128, EC 2.4.1.131). Catalysed by alpha-1,2-mannosyltransferase: Alg11.
8) (GlcNAc)2 (Man)5 (PP-Dol)1 => (GlcNAc)2 (Man)6 (PP-Dol)1. Dolichyl phosphate D-mannose + G00006 <=> Dolichyl phosphate + G10595 (R06258, EC 2.4.1.258). Catalysed by alpha-1,3-mannosyltransferase: Alg3 (111622730).
9) (GlcNAc)2 (Man)6 (PP-Dol)1 => (GlcNAc)2 (Man)7 (PP-Dol)1. Dolichyl phosphate D-mannose + G10595 <=> Dolichyl phosphate + G10596 (R06259, EC 2.4.1.259). Catalysed by alpha-1,2-mannosyltransferase: Alg9 (111635556).
10) (GlcNAc)2 (Man)7 (PP-Dol)1 => (GlcNAc)2 (Man)8 (PP-Dol)1. Dolichyl phosphate D-mannose + G10596 <=> Dolichyl phosphate + G10597 (R06260, EC 2.4.1.260). Catalysed by alpha-1,6-mannosyltransferase: Alg12 (111614632).
11) (GlcNAc)2 (Man)8 (PP-Dol)1 => (GlcNAc)2 (Man)9 (PP-Dol)1. Dolichyl phosphate D-mannose + G10597 <=> Dolichyl phosphate + G00007 (R06261, EC 2.4.1.261). Catalysed by alpha-1,2-mannosyltransferase: Alg9.
12) From the substrate of step 1: Dolichyl phosphate => Dolichyl beta-D-glucosyl phosphate. UDP-glucose + Dolichyl phosphate <=> UDP + Dolichyl beta-D-glucosyl phosphate (R01005, EC 2.4.1.117). Catalysed by dolichyl-phosphate beta-glucosyltransferase: wol (111620896).
13) Dolichyl beta-D-glucosyl phosphate + (GlcNAc)2 (Man)9 (PP-Dol)1 => (Glc)1 (GlcNAc)2 (Man)9 (PP-Dol)1. Dolichyl D-glucosyl phosphate + G00007 <=> Dolichyl phosphate + G10598 (R06262, EC 2.4.1.267). Catalysed by alpha-1,3-glucosyltransferase: gny (111632074).
14) (Glc)1 (GlcNAc)2 (Man)9 (PP-Dol)1 => (Glc)2 (GlcNAc)2 (Man)9 (PP-Dol)1. Dolichyl D-glucosyl phosphate + G10598 <=> Dolichyl phosphate + G10599 (R06263, EC 2.4.1.265). Catalysed by alpha-1,3-glucosyltransferase: 111624021.
15) (Glc)2 (GlcNAc)2 (Man)9 (PP-Dol)1 => (Glc)3 (GlcNAc)2 (Man)9 (PP-Dol)1. Dolichyl D-glucosyl phosphate + G10599 <=> Dolichyl phosphate + G00008 (R06264, EC 2.4.1.256). Catalysed by alpha-1,2-glucosyltransferase: Alg10 (111632263).

Reaction sequence 2:
1) (Glc)3 (GlcNAc)2 (Man)9 (Asn)1 => (Glc)2 (GlcNAc)2 (Man)9 (Asn)1. H2O + G00009 <=> beta-D-Glucose + G00171 (R05979, EC 3.2.1.106). Catalysed by mannosyl-oligosaccharide glucosidase: GCS1 (111619659).
2) (Glc)2 (GlcNAc)2 (Man)9 (Asn)1 => (Glc)1 (GlcNAc)2 (Man)9 (Asn)1. H2O + G00171 <=> D-Glucose + G00010 (R05980, EC 3.2.1.207). Catalysed by mannosyl-oligosaccharide alpha-1,3-glucosidase: 111623776.
3) (Glc)1 (GlcNAc)2 (Man)9 (Asn)1 => (GlcNAc)2 (Man)9 (Asn)1. H2O + G00010 <=> D-Glucose + G00011 (R05981, EC 3.2.1.207). Catalysed by mannosyl-oligosaccharide alpha-1,3-glucosidase: 111623776.
4) (GlcNAc)2 (Man)9 (Asn)1 => (GlcNAc)2 (Man)8 (Asn)1. H2O + G00011 <=> D-Mannose + G10694 (R06722, EC 3.2.1.209). Catalysed by endoplasmic reticulum Man9GlcNAc2 1,2-alpha-mannosidase: 111620023, 111631894.
5) (GlcNAc)2 (Man)8 (Asn)1 => (GlcNAc)2 (Man)5 (Asn)1. G10694 + 3 H2O <=> G00012 + 3 D-Mannose (R12479, EC 3.2.1.113). Catalysed by mannosyl-oligosaccharide alpha-1,2-mannosidase: 111624473.

Reaction sequence 3 (genes listed for only part of it):
1) (GlcNAc)3 (Man)5 (Asn)1 => (GlcNAc)3 (Man)3 (Asn)1. G00013 + 2 H2O <=> G00014 + 2 alpha-D-Mannose (R05984, EC 3.2.1.114). Catalysed by alpha-mannosidase II: 111620191, 111620547.
2) (GlcNAc)3 (Man)3 (Asn)1 => (GlcNAc)4 (Man)3 (Asn)1. UDP-N-acetyl-D-glucosamine + G00014 <=> UDP + G00015 (R05985, EC 2.4.1.143). Catalysed by alpha-1,6-mannosyl-glycoprotein beta-1,2-N-acetylglucosaminyltransferase: 111615171, 111633246.
3) (GlcNAc)4 (Man)3 (Asn)1 => (GlcNAc)5 (Man)3 (Asn)1. Reaction R05986. No gene is listed for this step.
4) From the product of step 2: (GlcNAc)4 (Man)3 (Asn)1 => (GlcNAc)5 (Man)3 (Asn)1. UDP-N-acetyl-D-glucosamine + G00015 <=> UDP + G00020 (R05987, EC 2.4.1.145). Catalysed by alpha-1,3-mannosylglycoprotein beta-1,4-N-acetylglucosaminyltransferase A/B: Mgat4a (111620969), 111629781.
5) (GlcNAc)5 (Man)3 (Asn)1 => (GlcNAc)6 (Man)3 (Asn)1. Reaction R05991. No gene is listed for this step.
6) (GlcNAc)6 (Man)3 (Asn)1 => (GlcNAc)7 (Man)3 (Asn)1. UDP-N-acetyl-D-glucosamine + G00021 <=> UDP + G00022 (R05992, EC 2.4.1.201). Catalysed by alpha-1,3-mannosylglycoprotein beta-1,4-N-acetylglucosaminyltransferase C: 111636137.
7) From the product of step 2: (GlcNAc)4 (Man)3 (Asn)1 => Core fucose. GDP-L-fucose + G00015 <=> GDP + Core fucose (R05988, EC 2.4.1.68). Catalysed by glycoprotein 6-alpha-L-fucosyltransferase: 111636771, 111638537.
8) Core fucose => (Gal)2 (GlcNAc)4 (LFuc)1 (Man)3 (Asn)1. Reaction R05989. No gene is listed for this step.
9) (Gal)2 (GlcNAc)4 (LFuc)1 (Man)3 (Asn)1 => DS 3. Reaction R05990. No gene is listed for this step.

Further reactions:
* (Glc)3 (GlcNAc)2 (Man)9 (PP-Dol)1 + Protein asparagine => Dolichyl diphosphate + (Glc)3 (GlcNAc)2 (Man)9 (Asn)1. Protein asparagine + G00008 <=> Dolichyl diphosphate + G00009 (R05976, EC 2.4.99.18). Catalysed by dolichyl-diphosphooligosaccharide---protein glycosyltransferase: Stt3B (111622163), Stt3A (111623543); dolichyl-diphosphooligosaccharide---protein glycosyltransferase subunit 1 (ribophorin I): 111616782, 111633285; dolichyl-diphosphooligosaccharide---protein glycosyltransferase subunit 2 (ribophorin II): OstDelta (111635243); dolichyl-diphosphooligosaccharide---protein glycosyltransferase subunit DAD1/OST2: Dad1 (111632540); dolichyl-diphosphooligosaccharide---protein glycosyltransferase subunit DDOST/WBP1: Ost48 (111626064); dolichyl-diphosphooligosaccharide---protein glycosyltransferase subunit MAGT1/TUSC3: Ostgamma (111627941); oligosaccharyltransferase complex subunit OSTC: 111626785; transmembrane protein 258: kud (111627688); dolichyl-diphosphooligosaccharide--protein glycosyltransferase subunit KCP2: 111627500.
* GDP-mannose + Dolichyl phosphate => Dolichyl phosphate D-mannose. GDP-mannose + Dolichyl phosphate <=> GDP + Dolichyl phosphate D-mannose (R01009, EC 2.4.1.83). Catalysed by dolichol-phosphate mannosyltransferase: Dpm1 (111631855); dolichol-phosphate mannosyltransferase subunit 3: Dpm3 (111620281).
* (GlcNAc)2 (Man)5 (Asn)1 => (GlcNAc)3 (Man)5 (Asn)1. UDP-N-acetyl-D-glucosamine + G00012 <=> UDP + G00013 (R05983, EC 2.4.1.101). Catalysed by alpha-1,3-mannosyl-glycoprotein beta-1,2-N-acetylglucosaminyltransferase: 111628216.
* Dolichyl diphosphate => Dolichyl phosphate. Dolichyl diphosphate + H2O <=> Dolichyl phosphate + Orthophosphate (R01004, EC 3.6.1.43). Catalysed by dolichyldiphosphatase: 111621787.
* Polyprenol => Dolichol. Dolichol + NADP+ <=> Polyprenol + NADPH + H+ (R12299, EC 1.3.1.94). Catalysed by 3-oxo-5-alpha-steroid 4-dehydrogenase 3 / polyprenol reductase: 111620265, 111627927.
* Polyprenol => ditrans,polycis-Polyprenal. Polyprenol + NAD+ <=> ditrans,polycis-Polyprenal + NADH + H+ (R13402, EC 1.1.1.441). Catalysed by polyprenol dehydrogenase [NAD(P)H]: 111629992.
* ditrans,polycis-Polyprenal => Dolichal. Dolichal + NADP+ <=> ditrans,polycis-Polyprenal + NADPH + H+ (R13444, EC 1.3.1.94). Catalysed by 3-oxo-5-alpha-steroid 4-dehydrogenase 3 / polyprenol reductase: 111620265, 111627927.
* Dolichal => Dolichol. Dolichol + NADP+ <=> Dolichal + NADPH + H+ (R13403, EC 1.1.1.441). Catalysed by polyprenol dehydrogenase [NAD(P)H]: 111629992.

Interactions and regulation (reference wiring, genes placed by orthology):
* Key: -> activation, -| inhibition, => induced expression, =| repressed expression, --- binding, -+- dissociation, ..> indirect effect, -/- lost interaction, ... state change.
* 111620023 [MAN1B]/111631894 [MAN1B] is linked to 111624473 [MAN1A_C] (relation type not given)
* 111624473 [MAN1A_C] is linked to 111628216 [MGAT1] (relation type not given)

Name of this pathway: N-Glycan biosynthesis - Centruroides sculpturatus (bark scorpion)
KEGG pathway cscu00510
Class: Metabolism > Glycan biosynthesis and metabolism

Modules complete in this genome:
* N-glycan precursor biosynthesis (M00055)
* N-glycosylation by oligosaccharyltransferase (M00072)
* N-glycan precursor trimming (M00073)
